Organism: Novosphingobium pentaromativorans US6-1. Proteins placed by automatic annotation (unreviewed entries).

Member: apolipoprotein N-acyltransferase (EC 2.3.1.269). Genes: lnt (NSU_1537, G6EB16)
  N-terminal S-1,2-diacyl-sn-glyceryl-L-cysteinyl-[lipoprotein] + a glycerophospholipid = N-acyl-S-1,2-diacyl-sn-glyceryl-L-cysteinyl-[lipoprotein] + a 2-acyl-sn-glycero-3-phospholipid + H(+) [RHEA:48228]

Pathway: lipoprotein biosynthesis (N-acyl transfer) (protein modification) in Novosphingobium pentaromativorans US6-1.
